# RNA degradation - Xenorhabdus poinarii
KEGG pathway xpo03018
Organism: Xenorhabdus poinarii (Prokaryotes > Bacteria > Enterobacteria > Xenorhabdus)
Derived from the reference map by orthology, which does not show that the pathway is active here.
Class: Genetic Information Processing > Folding, sorting and degradation

Genes:
* rppH (XPG1_3247): RNA pyrophosphohydrolase [K08311; EC 3.6.1.-]
* rne (XPG1_1309): Ribonuclease E [K08300; EC 3.1.26.12]
* rhlB (XPG1_3487): ATP-dependent RNA helicase rhlB [K03732; EC 5.6.2.7]
* eno (XPG1_0636): Enolase [K01689; EC 4.2.1.11]
* pnp (XPG1_3385): Polyribonucleotide nucleotidyltransferase [K00962; EC 2.7.7.8]
* rhlE (XPG1_2306): ATP-dependent RNA helicase rhlE [K11927; EC 5.6.2.7]
* rnr (XPG1_3428): Ribonuclease R [K12573; EC 3.1.13.1]
* deaD (XPG1_3383): Cold-shock DEAD box protein A [K05592; EC 5.6.2.7]
* recQ (XPG1_3450): ATP-dependent DNA helicase recQ [K03654; EC 5.6.2.4]
* rho (XPG1_3485): Transcription termination factor Rho [K03628]
* pfkA (XPG1_3595): 6-phosphofructokinase [K00850; EC 2.7.1.11]
* dnaK (XPG1_2823): Chaperone protein dnaK [K04043]
* groL (XPG1_2868): 60 kDa chaperonin [K04077; EC 5.6.1.7]
* hfq (XPG1_3435): Protein hfq [K03666]
* ppk (XPG1_1450): Polyphosphate kinase [K00937; EC 2.7.4.1]
* pcnB (XPG1_0606): Poly(A) polymerase [K00970; EC 2.7.7.19]
